A KEGG organism pathway
Organism: Streptomyces huasconensis (Prokaryotes > Bacteria > Actinomycetota > Streptomyces)
The steps and any description are KEGG's general ones. This genome's genes are matched to them by orthology.

Genes
J2N69_34200: hypothetical protein [K02459]
secD (J2N69_05610): protein translocase subunit SecD [K03072]
secD (J2N69_01490): protein translocase subunit SecD [K12257]
secF (J2N69_05605): protein translocase subunit SecF [K03074]
secE (J2N69_21930): preprotein translocase subunit SecE [K03073]
secG (J2N69_08075): preprotein translocase subunit SecG [K03075]
secY (J2N69_22125): preprotein translocase subunit SecY [K03076]
yajC (J2N69_05615): preprotein translocase subunit YajC [K03210]
J2N69_13085: YidC/Oxa1 family membrane protein insertase [K03217]
yidC (J2N69_18555): membrane protein insertase YidC [K03217]
secA (J2N69_13890): preprotein translocase subunit SecA [K03070; EC 7.4.2.8]
ftsY (J2N69_26770): signal recognition particle-docking protein FtsY [K03110]
ffh (J2N69_26800): signal recognition particle protein [K03106; EC 3.6.5.4]
tatA (J2N69_06255): Sec-independent protein translocase subunit TatA [K03116]
J2N69_24365: Sec-independent protein translocase subunit TatB [K03117]
tatC (J2N69_06250): twin-arginine translocase subunit TatC [K03118]

This pathway is Bacterial secretion system - Streptomyces huasconensis.
KEGG pathway shk03070
Class: Environmental Information Processing > Membrane transport

Gram-negative bacteria secrete a wide range of proteins whose functions include biogenesis of organelles, such as pilli and flagella, nutrient acquisition, virulence, and efflux of drugs and other toxins. Six distinct secretion systems have been shown to mediate protein export through the inner and outer membranes of Gram-negative bacteria. These pathways are highly conserved throughout the Gram-negative bacterial species. In Gram-positive bacteria, secreted proteins are commonly translocated across the single membrane by the Sec pathway or the two-arginine (Tat) pathway.
